Paracoccidioides brasiliensis Pb18 (Parbra1)
============================================

Carbohydrate-active enzymes of this genome, by CAZy family (JGI protein ids).
Taxonomy ID: 502780
Lineage: cellular organisms; Eukaryota; Opisthokonta; Fungi; Dikarya; Ascomycota; saccharomyceta; Pezizomycotina; leotiomyceta; Eurotiomycetes; Eurotiomycetidae; Onygenales; Ajellomycetaceae; Paracoccidioides; Paracoccidioides brasiliensis
PMID: 22046142
Glycoside Hydrolases (GH) in 80 proteins; GlycosylTransferases (GT) in 68 proteins; Carbohydrate Esterases (CE) in 6 proteins; Auxiliary Activitys (AA) in 16 proteins; Carbohydrate-Binding Modules (CBM) in 13 proteins

GH2
  5847
  3193
GH3
  387
  5125
  469
  6268
GH5
  5804
  5193
  1824
GH13
  6011
  8186
  3195
GH13+GH133
  2216
GH13+GT5
  4734
GH15+CBM20
  3196
GH16
  2021
  8340
  5909
  5295
  4935
  1402
GH17
  6480
  1564
  4437
  4170
GH18
  1950
  979
  5773
  1706
  4910
GH20
  8218
  2058
  5298
GH24
  6197
GH27
  6636
GH31
  5029
  1735
GH36
  4621
GH37
  2981
  2397
GH38
  5732
GH43
  84
  246
GH47
  3612
  1034
  6523
  5877
  5646
  6483
  8243
GH51
  7189
GH55
  2249
  1916
  4868
  8194
GH63
  6322
GH65+CBMnc
  223
GH71
  1675
GH72
  4856
  774
  6626
GH72+CBM43
  6477
GH76
  6259
  189
  1878
  2993
GH81
  2076
GH92
  7845
  6274
  6275
GH125
  1028
GH128
  5305
GH132
  1318
GHnc
  6016
  6078
  7975
  1276
GT1
  6111
  3003
  6678
  8132
  6068
GT2
  7986
  3659
  2104
  7988
  2105
  7938
  4356
  3918
  5854
  4174
  538
GT3
  7307
GT4
  6614
  2340
  8072
  2459
GT8
  458
  1317
GT15
  7271
  6966
  7142
GT20
  1146
  6460
GT21
  1687
GT22
  2828
  844
  3055
  7365
GT24
  6684
GT31
  2140
GT32
  5919
  2336
  7808
  1541
  7532
GT33
  7880
GT34
  3137
  114
GT35
  3610
GT39
  2271
  4050
  7594
GT41
  2002
GT48
  6478
GT50
  3866
GT57
  1021
  45
GT58
  7121
GT59
  2755
GT62
  6077
  4874
  4987
GT66
  4044
GT69
  6923
  8017
GT71
  3497
  5933
  8258
GT76
  3187
GT90
  1614
  460
  2020
CE3
  8257
CE5
  6193
  6013
CE9
  394
CE16
  2162
AA1
  4747
  7515
  1332
AA2
  4729
  7829
AA3
  392
  4631
  634
  7522
  4077
  7813
AA6
  1956
AA11
  8314
  7251
  8088
CBM18+AA5
  4914
CBM18+CBM18+CBM18
  6707
CBM18+CE4
  6574
CBM18+GH16
  5997
CBM21
  1367
CBM48
  7771
  2561
CBM48+GH13
  2425
CBM50
  4840
  3926